# Aldosterone-regulated sodium reabsorption - Equus asinus (ass)
KEGG pathway eai04960
Organism: Equus asinus (ass) (Eukaryotes > Animals > Mammals > Perissodactyla)
Projected from a reference pathway through KEGG orthologs, so not all of it need apply to this organism.
Class: Organismal Systems > Excretory system

[Interactions and regulation (reference wiring, genes placed by orthology)]
- Cortisol activates NR3C2.
- NR3C2 induces expression of SCNN1A/SCNN1B/SCNN1G, SGK1, KRAS/106829397 [KRAS], FXYD4 and ATP1A1 group (ATP1A1, ATP1A4, ATP1A2, ATP1A3, ATP1B4, ATP1B3, ATP1B1, ATP1B2, FXYD2).
- SGK1 activates KCNJ1.
- SGK1 inhibits NEDD4L by phosphorylation.
- NEDD4L ubiquitinates SCNN1A/SCNN1B/SCNN1G.
- KRAS/106829397 [KRAS] indirectly activates PIK3R3 group (PIK3R3, PIK3R2, PIK3R1, PIK3CA, PIK3CD, PIK3CB).
- PIK3R3 group activates Phosphatidylinositol-3,4,5-trisphosphate.
- Phosphatidylinositol-3,4,5-trisphosphate activates PDPK1.
- PDPK1 activates SGK1 by phosphorylation.
- Aldosterone activates NR3C2.
- SFN binds NEDD4L.
- INS activates INSR.
- INSR activates IRS1.
- IRS1 activates PIK3R3 group.
- IGF1 activates INSR.

[Genes]
- HSD11B2 (106822426): corticosteroid 11-beta-dehydrogenase isozyme 2 [K00071; EC 1.1.1.-]
- PIK3CA (106829313): phosphatidylinositol 4,5-bisphosphate 3-kinase catalytic subunit alpha isoform isoform X1 [K00922; EC 2.7.1.153]
- PIK3CD (106836695): phosphatidylinositol 4,5-bisphosphate 3-kinase catalytic subunit delta isoform isoform X1 [K00922; EC 2.7.1.153]
- PIK3CB (106838100): phosphatidylinositol 4,5-bisphosphate 3-kinase catalytic subunit beta isoform [K00922; EC 2.7.1.153]
- FXYD2 (106840265): sodium/potassium-transporting ATPase subunit gamma isoform X1 [K01538]
- ATP1A1 (106835689): sodium/potassium-transporting ATPase subunit alpha-1 isoform X2 [K01539; EC 7.2.2.13]
- ATP1A4 (106835754): sodium/potassium-transporting ATPase subunit alpha-4 isoform X1 [K01539; EC 7.2.2.13]
- ATP1A2 (106835755): sodium/potassium-transporting ATPase subunit alpha-2 [K01539; EC 7.2.2.13]
- ATP1A3 (106847933): sodium/potassium-transporting ATPase subunit alpha-3 isoform X1 [K01539; EC 7.2.2.13]
- ATP1B4 (106824855): protein ATP1B4 isoform X3 [K01540]
- ATP1B3 (106838143): sodium/potassium-transporting ATPase subunit beta-3 [K01540]
- ATP1B1 (106841565): sodium/potassium-transporting ATPase subunit beta-1 [K01540]
- ATP1B2 (106844216): sodium/potassium-transporting ATPase subunit beta-2 isoform X1 [K01540]
- PIK3R3 (106822593): phosphoinositide-3-kinase regulatory subunit alpha/beta/delta [K02649]
- PIK3R2 (106824993): LOW QUALITY PROTEIN: phosphatidylinositol 3-kinase regulatory subunit beta [K02649]
- PIK3R1 (106840141): phosphatidylinositol 3-kinase regulatory subunit alpha isoform X2 [K02649]
- PRKCA (106835567): protein kinase C alpha type isoform X1 [K02677; EC 2.7.11.13]
- MAPK3 (106845632): mitogen-activated protein kinase 3 [K04371; EC 2.7.11.24]
- MAPK1 (106848262): mitogen-activated protein kinase 1 [K04371; EC 2.7.11.24]
- INS (139039679): insulin [K04526]
- INSR (106844524): insulin receptor isoform X2 [K04527; EC 2.7.10.1]
- SCNN1A (106831479): amiloride-sensitive sodium channel subunit alpha [K04824]
- SCNN1B (106846153): amiloride-sensitive sodium channel subunit beta [K04825]
- SCNN1G (106846154): amiloride-sensitive sodium channel subunit gamma [K04827]
- KCNJ1 (106845694): potassium inwardly-rectifying channel subfamily J member 1 [K04995]
- IGF1 (106827264): insulin-like growth factor I isoform X1 [K05459]
- PDPK1 (106826000): 3-phosphoinositide-dependent protein kinase 1 isoform X6 [K06276; EC 2.7.11.1]
- SFN (106839911): 14-3-3 protein sigma [K06644]
- KRAS (106825548): GTPase KRas isoform X2 [K07827]
- 106829397: GTPase KRas [K07827]
- NR3C2 (106829181): mineralocorticoid receptor isoform X1 [K08555]
- SGK1 (106837176): serine/threonine-protein kinase Sgk1 isoform X2 [K13302; EC 2.7.11.1]
- NEDD4L (106842487): E3 ubiquitin-protein ligase NEDD4-like isoform X2 [K13305; EC 2.3.2.26]
- NHERF2 (106836231): sodium/hydrogen exchange regulatory cofactor NHE-RF2 [K13358]
- FXYD4 (106831344): FXYD domain containing ion transport regulator 4 [K13359]
- IRS1 (106827854): insulin receptor substrate 1 [K16172]
- PRKCB (106823831): protein kinase C beta type isoform X1 [K19662; EC 2.7.11.13]
- PRKCG (106840859): protein kinase C gamma type [K19663; EC 2.7.11.13]
